# Carbohydrate metabolism > nucleotide sugar biosynthesis > nucleotide rhamnose biosynthesis

Organism: Digitaria exilis
Source: MapMan bin assignment (PLAZA 5.0)

Carbohydrate metabolism > nucleotide sugar biosynthesis > nucleotide rhamnose biosynthesis > UDP-L-rhamnose synthase (RHM) (5):
- Dexi1A01G0010140
- Dexi3A01G0006770
- Dexi3B01G0006740
- Dexi9A01G0039630
- Dexi9B01G0038640

Carbohydrate metabolism > nucleotide sugar biosynthesis > nucleotide rhamnose biosynthesis > dTDP-rhamnose synthase (NRS-ER) (2):
Dexi1B01G0022250 Dexi1A01G0023260

Identifier: 3.13.6
Parent bin: Carbohydrate metabolism > nucleotide sugar biosynthesis
Child terms with annotated genes: Carbohydrate metabolism > nucleotide sugar biosynthesis > nucleotide rhamnose biosynthesis > UDP-L-rhamnose synthase (RHM) (5); Carbohydrate metabolism > nucleotide sugar biosynthesis > nucleotide rhamnose biosynthesis > dTDP-rhamnose synthase (NRS-ER) (2)
